MapMan bin: Photosynthesis > photophosphorylation > chlororespiration > NADH dehydrogenase-like (NDH) complex > lumen subcomplex L > component PnsL1
Species: Spirodela polyrhiza
Database: MapMan bin assignment (PLAZA 5.0)
Identifier: 1.1.8.1.4.1
Parent bin: Photosynthesis > photophosphorylation > chlororespiration > NADH dehydrogenase-like (NDH) complex > lumen subcomplex L

Genes assigned to this bin (1):
- Spipo29G0021000
